Pathway: Novobiocin biosynthesis - Streptomyces cavourensis
KEGG pathway scav00401
Organism: Streptomyces cavourensis (Prokaryotes > Bacteria > Actinomycetota > Streptomyces)
Genes are placed on KEGG's reference pathway by orthology. The organism may not use every step.
Class: Metabolism > Biosynthesis of other secondary metabolites

[Reactions]
- L-Tyrosine <=> 3-(4-Hydroxyphenyl)pyruvate. L-Tyrosine + 2-Oxoglutarate <=> 3-(4-Hydroxyphenyl)pyruvate + L-Glutamate (R00734, EC 2.6.1.1, 2.6.1.9). Catalysed by aspartate aminotransferase: CVT27_01150, CVT27_20535; histidinol-phosphate aminotransferase: CVT27_06000, CVT27_06935, hisC (CVT27_16590).
- Prephenate => 3-(4-Hydroxyphenyl)pyruvate. Prephenate + NAD+ <=> 3-(4-Hydroxyphenyl)pyruvate + CO2 + NADH + H+ (R01728, EC 1.3.1.12). Catalysed by prephenate dehydrogenase: CVT27_05445.
